Organism: Solanum lycopersicum. PlantSEED functional roles with their genes and reactions; genes were assigned by protein similarity to curated Arabidopsis enzymes.

Carbonic anhydrase (EC 4.2.1.1)
  genes: ca2 (Solyc02g086820.2.1), ca3 (Solyc02g067750.2.1)
  H+ + H2CO3 <=> H2O + CO2
Apyrase, ATP-diphosphatase (EC 3.6.1.5)
  genes: Solyc02g032560.1.1, LOC101252471 (Solyc12g096560.1.1), LOC101250072 (Solyc02g081980.2.1), Solyc09g092400.1.1, Solyc02g032550.1.1, LOC101258050 (Solyc12g098540.1.1), Solyc12g098550.1.1, LOC101262543 (Solyc08g016010.2.1), Solyc02g032580.1.1
  H2O + CDP => Phosphate + CMP + H+
  H2O + TTP => Phosphate + H+ + dTDP
  H2O + CTP => Phosphate + H+ + CDP
  H2O + UTP => Phosphate + UDP + H+
  H2O + UDP => Phosphate + H+ + UMP
  H2O + dTDP => Phosphate + H+ + dTMP
Uridine monophosphate/cytidine monophosphate kinase (EC 2.7.4.14)
  genes: LOC101259471 (Solyc08g077300.2.1), LOC101243930 (Solyc01g088480.2.1)
  ATP + UMP <=> ADP + UDP
  ATP + CMP <=> ADP + CDP
Nucleoside diphosphate kinase (EC 2.7.4.6)
  genes: NDK (Solyc01g089970.2.1), Solyc09g055420.1.1, LOC101262221 (Solyc06g071960.2.1), LOC101244761 (Solyc03g110960.2.1), LOC101260252 (Solyc08g008340.2.1), LOC104648939 (Solyc08g082430.2.1), LOC101254019 (Solyc08g082420.2.1), LOC101247595 (Solyc12g055950.1.1)
  ATP + dCDP <=> ADP + dCTP
  ATP + dTDP <=> ADP + TTP
  ATP + GDP <=> ADP + GTP
  ATP + dUDP <=> ADP + dUTP
  ATP + CDP <=> ADP + CTP
  ATP + UDP <=> ADP + UTP
  ATP + dADP <=> ADP + dATP
  ATP + dGDP <=> ADP + dGTP
5'-nucleotidase (EC 3.1.3.5)
  genes: LOC101258022 (Solyc11g006420.1.1), Solyc09g075990.2.1, LOC101261826 (Solyc06g054250.2.1), LOC101261528 (Solyc06g054240.2.1), LOC101263094 (Solyc03g121730.2.1), LOC101267031 (Solyc06g062750.2.1)
  H2O + Nicotinamide ribonucleotide <=> Phosphate + N-Ribosylnicotinamide
  H2O + CMP => Phosphate + Cytidine
  H2O + UMP => Phosphate + Uridine
Carbamoyl-phosphate synthase large chain (EC 6.3.5.5)
  genes: LOC101259343 (Solyc06g075340.2.1)
  H2O + 2 ATP + L-Glutamine + H2CO3 <=> 2 ADP + Phosphate + L-Glutamate + 2 H+ + Carbamoylphosphate
Carbamoyl-phosphate synthase small chain (EC 6.3.5.5)
  genes: LOC101258052 (Solyc03g115630.2.1)
  H2O + 2 ATP + L-Glutamine + H2CO3 <=> 2 ADP + Phosphate + L-Glutamate + 2 H+ + Carbamoylphosphate
Aspartate carbamoyltransferase (EC 2.1.3.2)
  genes: pyrB (Solyc11g006350.1.1)
  L-Aspartate + Carbamoylphosphate <=> Phosphate + H+ + N-Carbamoyl-L-aspartate
Orotidine 5'-phosphate decarboxylase (EC 4.1.1.23)
  genes: LOC101244927 (Solyc11g068830.1.1)
  H+ + Orotidylic acid => CO2 + UMP
Uridine nucleosidase (EC 3.2.2.3)
  genes: Solyc10g083430.1.1, Solyc10g083420.1.1, LOC101257500 (Solyc09g009690.2.1), Solyc05g020040.1.1
  H2O + Uridine => Uracil + beta-D-Ribofuranose
Uracil phosphoribosyltransferase (EC 2.4.2.9)
  genes: LOC101256028 (Solyc09g011300.2.1), Solyc03g063860.1.1
  PPi + UMP <=> Uracil + PRPP
Orotate phosphoribosyltransferase (EC 2.4.2.10)
  genes: LOC101244927 (Solyc11g068830.1.1)
  PPi + Orotidylic acid <=> PRPP + Orotate
Ribonucleotide reductase of class Ia (aerobic), alpha subunit (EC 1.17.4.1)
  genes: LOC101249065 (Solyc04g012060.2.1), LOC101263997 (Solyc04g051350.2.1)
  H2O + dUTP + Ox-Thioredoxin <=> UTP + Red-Thioredoxin
  H2O + dCTP + Ox-Thioredoxin <=> CTP + Red-Thioredoxin
  H2O + dADP + Ox-Thioredoxin <=> ADP + Red-Thioredoxin
  H2O + dGDP + Ox-Thioredoxin <=> GDP + Red-Thioredoxin
  H2O + dCDP + Ox-Thioredoxin <=> CDP + Red-Thioredoxin
  H2O + dGTP + Ox-Thioredoxin <=> GTP + Red-Thioredoxin
  H2O + dUDP + Ox-Thioredoxin <=> UDP + Red-Thioredoxin
  H2O + dATP + Ox-Thioredoxin <=> ATP + Red-Thioredoxin
Ribonucleotide reductase of class Ia (aerobic), beta subunit (EC 1.17.4.1)
  genes: LOC101261156 (Solyc01g080210.2.1), LOC101268630 (Solyc02g094160.1.1)
  H2O + dUTP + Ox-Thioredoxin <=> UTP + Red-Thioredoxin
  H2O + dCTP + Ox-Thioredoxin <=> CTP + Red-Thioredoxin
  H2O + dADP + Ox-Thioredoxin <=> ADP + Red-Thioredoxin
  H2O + dGDP + Ox-Thioredoxin <=> GDP + Red-Thioredoxin
  H2O + dCDP + Ox-Thioredoxin <=> CDP + Red-Thioredoxin
  H2O + dGTP + Ox-Thioredoxin <=> GTP + Red-Thioredoxin
  H2O + dUDP + Ox-Thioredoxin <=> UDP + Red-Thioredoxin
  H2O + dATP + Ox-Thioredoxin <=> ATP + Red-Thioredoxin
Deoxycytidine monophosphate deaminase (EC 3.5.4.12)
  genes: LOC101262504 (Solyc03g111350.2.1)
  H2O + H+ + dCMP => NH3 + dUMP
Thymidylate synthase (EC 2.1.1.45)
  genes: LOC101267455 (Solyc01g109830.2.1)
  5-10-Methylenetetrahydrofolate + dUMP => dTMP + Dihydrofolate
Thymidylate kinase (EC 2.7.4.9)
  genes: LOC101250906 (Solyc07g048010.2.1)
  ATP + dTMP <=> ADP + dTDP
CTP synthase (EC 6.3.4.2)
  genes: LOC101244545 (Solyc02g082190.2.1), LOC101257698 (Solyc01g056850.2.1), LOC101247459 (Solyc01g079650.2.1)
  H2O + ATP + L-Glutamine + UTP <=> ADP + Phosphate + L-Glutamate + CTP + 2 H+
Deoxyuridine 5'-triphosphate nucleotidohydrolase (EC 3.6.1.23)
  genes: Solyc01g097970.2.1, Solyc01g100030.2.1, LOC101256872 (Solyc04g080250.2.1)
  H2O + dUTP => PPi + H+ + dUMP
Dihydroorotate dehydrogenase [quinone] (EC 1.3.5.2)
  genes: LOC101268785 (Solyc01g008290.2.1)
  S-Dihydroorotate + Ubiquinone-8 => Orotate + Ubiquinol-8

PlantSEED subsystem: Pyrimidine de novo biosynthesis.
Class: Energy; Nucleic acids
MetaCyc pathways covered: UMP biosynthesis I